Gut microbiome atlas model msp_0531: Glycerophospholipid metabolism
Organism: unclassified Muribaculaceae (metagenomic species pangenome msp_0531)
13 reactions.
The model file names no subsystems; reactions are grouped by the subsystem or pathway that their identifiers have in BiGG, VMH, KEGG or MetaCyc, so a group may be only a fragment of its pathway.

reaction | equation | compartment | EC | gene rule | PMID
sn-Glycero-3-phosphocholine glycerophosphohydrolase | H2O + Glycerophosphocholine => Glycerol-3-phosphate + Choline | cytosol | 3.1.4.2, 3.1.4.46 | - | -
sn-Glycerol-3-phosphate:(acceptor) 2-oxidoreductase | FAD + Glycerol-3-phosphate <=> Glycerone-phosphate + FADH2 | cytosol | 1.1.99.5 | - | -
sn-Glycerol-3-phosphate:NAD+ 2-oxidoreductase | NADH + H+ + Glycerone-phosphate => NAD + Glycerol-3-phosphate | cytosol | 1.1.1.8, 1.1.1.94, 1.1.1.261 | - | -
CTP:sn-glycerol-3-phosphate cytidylyltransferase | CTP + Glycerol-3-phosphate <=> PPi + CDPglycerol | cytosol | 2.7.7.39 | - | -
CDPdiacylglycerol:sn-glycerol-3-phosphate 3-phosphatidyltransferase | Glycerol-3-phosphate + CDP-diacylglycerol => CMP + Phosphatidylglycerophosphate | cytosol | 2.7.8.5 | - | -
Phosphatidylglycerophosphate phosphohydrolase | H2O + Phosphatidylglycerophosphate => Phosphate + H+ + Phosphatidylglycerol | cytosol | 3.1.3.27 | - | -
cardiolipin synthase | 2 Phosphatidylglycerol <=> Glycerol + Cardiolipin | cytosol | 2.7.8.- | - | -
sn-Glycerol-3-phosphate:NADP+ 2-oxidoreductase | NADPH + H+ + Glycerone-phosphate => NADP + Glycerol-3-phosphate | cytosol | 1.1.1.261, 1.1.1.94 | - | -
sn-Glycero-3-phosphoethanolamine glycerophosphohydrolase | H2O + Glycerophosphoethanolamine => Glycerol-3-phosphate + Aminoethanol | cytosol | 3.1.4.2, 3.1.4.46 | - | -
CTP:choline-phosphate cytidylyltransferase | CTP + Phosphocholine <=> PPi + CDPcholine | cytosol | 2.7.7.15 | - | -
CTP:phosphatidate cytidyltransferase | CTP + 1,2-diacyl-sn-glycerol 3-phosphate <=> PPi + CDP-diacylglycerol | cytosol | 2.7.7.41 | - | -
Phsophatidyl-L-serine carboxy-lyase | H+ + ps_BS => CO2 + Phosphatidylethanolamine | cytosol | 4.1.1.65 | - | -
Phosphatidylethanolamine 1-acylhydrolase | H2O + Phosphatidylethanolamine => Carboxylic acid + H+ + L-1-Lysophosphatidylethanolamine | cytosol | 3.1.1.32 | - | -